L-phenylalanine biosynthesis in Maribacter cobaltidurans

Class: Amino-acid biosynthesis. Proteins placed by automatic annotation (unreviewed entries).

Sub-pathway: phenylpyruvate from prephenate
Step 1 of 1: prephenate dehydratase (EC 4.2.1.51). Genes: CJ263_13350 (A0A223VCZ1)
  prephenate + H(+) = 3-phenylpyruvate + CO2 + H2O [RHEA:21648]
